Organism: Eutrema salsugineum
Source: PlantRegMap
Method: promoter scan with the factor's binding motif, no further support

Genes with the motif in their promoter (472):
Thhalv10018579m.g Thhalv10029391m.g Thhalv10022109m.g Thhalv10024259m.g Thhalv10008119m.g Thhalv10004585m.g Thhalv10005852m.g Thhalv10027192m.g Thhalv10004561m.g Thhalv10015811m.g Thhalv10003306m.g Thhalv10015256m.g Thhalv10021949m.g Thhalv10010928m.g Thhalv10010069m.g Thhalv10003247m.g Thhalv10026933m.g Thhalv10014668m.g Thhalv10013008m.g Thhalv10019819m.g Thhalv10015435m.g Thhalv10019590m.g Thhalv10014592m.g Thhalv10024183m.g Thhalv10010968m.g
Thhalv10022874m.g Thhalv10000847m.g Thhalv10009039m.g Thhalv10013481m.g Thhalv10028375m.g Thhalv10028270m.g Thhalv10015861m.g Thhalv10024434m.g Thhalv10011123m.g Thhalv10023136m.g Thhalv10018321m.g Thhalv10019152m.g Thhalv10026349m.g Thhalv10018716m.g Thhalv10024643m.g Thhalv10010879m.g Thhalv10009273m.g Thhalv10014343m.g Thhalv10005061m.g Thhalv10001654m.g Thhalv10013800m.g Thhalv10000748m.g Thhalv10004207m.g Thhalv10001374m.g Thhalv10009534m.g
Thhalv10007509m.g Thhalv10018263m.g Thhalv10019666m.g Thhalv10015590m.g Thhalv10017447m.g Thhalv10026855m.g Thhalv10012646m.g Thhalv10018981m.g Thhalv10002124m.g Thhalv10000547m.g Thhalv10012340m.g Thhalv10027989m.g Thhalv10028454m.g Thhalv10024035m.g Thhalv10013397m.g Thhalv10026455m.g Thhalv10005354m.g Thhalv10021760m.g Thhalv10000352m.g Thhalv10007644m.g Thhalv10024082m.g Thhalv10006943m.g Thhalv10002821m.g Thhalv10004243m.g Thhalv10005706m.g
Thhalv10009703m.g Thhalv10007777m.g Thhalv10026875m.g Thhalv10022900m.g Thhalv10022172m.g Thhalv10027915m.g Thhalv10012173m.g Thhalv10005914m.g Thhalv10009633m.g Thhalv10025809m.g Thhalv10006436m.g Thhalv10003502m.g Thhalv10016235m.g Thhalv10027120m.g Thhalv10027486m.g Thhalv10015597m.g Thhalv10007248m.g Thhalv10006924m.g Thhalv10025156m.g Thhalv10009927m.g Thhalv10012899m.g Thhalv10013931m.g Thhalv10017329m.g Thhalv10012356m.g Thhalv10027047m.g
Thhalv10001235m.g Thhalv10012161m.g Thhalv10018016m.g Thhalv10018663m.g Thhalv10010473m.g Thhalv10028151m.g Thhalv10020273m.g Thhalv10002247m.g Thhalv10000517m.g Thhalv10018047m.g Thhalv10004775m.g Thhalv10023271m.g Thhalv10028162m.g Thhalv10004745m.g Thhalv10025429m.g Thhalv10001266m.g Thhalv10028664m.g Thhalv10019484m.g Thhalv10000562m.g Thhalv10002245m.g Thhalv10004514m.g Thhalv10009728m.g Thhalv10023320m.g Thhalv10017692m.g Thhalv10024049m.g
Thhalv10019668m.g Thhalv10008182m.g Thhalv10008949m.g Thhalv10015623m.g Thhalv10001206m.g Thhalv10012955m.g Thhalv10022984m.g Thhalv10021831m.g Thhalv10027834m.g Thhalv10027700m.g Thhalv10001800m.g Thhalv10022395m.g Thhalv10005510m.g Thhalv10024149m.g Thhalv10027513m.g Thhalv10003372m.g Thhalv10018872m.g Thhalv10028038m.g Thhalv10023492m.g Thhalv10009316m.g Thhalv10003478m.g Thhalv10021492m.g Thhalv10019238m.g Thhalv10029064m.g Thhalv10011103m.g
Thhalv10011475m.g Thhalv10024253m.g Thhalv10009346m.g Thhalv10025418m.g Thhalv10004440m.g Thhalv10010446m.g Thhalv10027592m.g Thhalv10001823m.g Thhalv10029122m.g Thhalv10014814m.g Thhalv10016261m.g Thhalv10013873m.g Thhalv10007895m.g Thhalv10000528m.g Thhalv10019805m.g Thhalv10015891m.g Thhalv10007482m.g Thhalv10009320m.g Thhalv10004399m.g Thhalv10003430m.g Thhalv10014052m.g Thhalv10024508m.g Thhalv10019492m.g Thhalv10011262m.g Thhalv10018072m.g
Thhalv10011309m.g Thhalv10024496m.g Thhalv10019482m.g Thhalv10007603m.g Thhalv10012636m.g Thhalv10006855m.g Thhalv10011740m.g Thhalv10019009m.g Thhalv10001764m.g Thhalv10021433m.g Thhalv10015490m.g Thhalv10025358m.g Thhalv10019459m.g Thhalv10014809m.g Thhalv10000384m.g Thhalv10027177m.g Thhalv10017125m.g Thhalv10022057m.g Thhalv10007221m.g Thhalv10001423m.g Thhalv10018060m.g Thhalv10027718m.g Thhalv10010556m.g Thhalv10015345m.g Thhalv10004239m.g
Thhalv10027335m.g Thhalv10028331m.g Thhalv10003404m.g Thhalv10020851m.g Thhalv10029417m.g Thhalv10014822m.g Thhalv10003936m.g Thhalv10000510m.g Thhalv10000995m.g Thhalv10007281m.g Thhalv10009898m.g Thhalv10003043m.g Thhalv10015513m.g Thhalv10029484m.g Thhalv10012287m.g Thhalv10023723m.g Thhalv10012376m.g Thhalv10006926m.g Thhalv10002588m.g Thhalv10023943m.g Thhalv10016525m.g Thhalv10024994m.g Thhalv10016664m.g Thhalv10013741m.g Thhalv10024430m.g
Thhalv10008115m.g Thhalv10017577m.g Thhalv10014051m.g Thhalv10019446m.g Thhalv10013528m.g Thhalv10018500m.g Thhalv10016468m.g Thhalv10014379m.g Thhalv10023629m.g Thhalv10024128m.g Thhalv10007936m.g Thhalv10023241m.g Thhalv10022167m.g Thhalv10002826m.g Thhalv10016719m.g Thhalv10012377m.g Thhalv10000599m.g Thhalv10026211m.g Thhalv10006451m.g Thhalv10016600m.g Thhalv10028725m.g Thhalv10013345m.g Thhalv10000370m.g Thhalv10011498m.g Thhalv10016840m.g
Thhalv10024001m.g Thhalv10003648m.g Thhalv10001308m.g Thhalv10013469m.g Thhalv10004202m.g Thhalv10024365m.g Thhalv10003385m.g Thhalv10002675m.g Thhalv10022962m.g Thhalv10028218m.g Thhalv10009456m.g Thhalv10018976m.g Thhalv10009541m.g Thhalv10028265m.g Thhalv10028023m.g Thhalv10008661m.g Thhalv10014505m.g Thhalv10026964m.g Thhalv10005237m.g Thhalv10005666m.g Thhalv10020618m.g Thhalv10015310m.g Thhalv10000433m.g Thhalv10009344m.g Thhalv10022406m.g
Thhalv10029280m.g Thhalv10006449m.g Thhalv10015725m.g Thhalv10020500m.g Thhalv10022029m.g Thhalv10016032m.g Thhalv10005859m.g Thhalv10018609m.g Thhalv10002229m.g Thhalv10001690m.g Thhalv10012160m.g Thhalv10024631m.g Thhalv10005640m.g Thhalv10004033m.g Thhalv10023957m.g Thhalv10026628m.g Thhalv10004840m.g Thhalv10005284m.g Thhalv10014007m.g Thhalv10027445m.g Thhalv10003667m.g Thhalv10009409m.g Thhalv10001865m.g Thhalv10029002m.g Thhalv10010761m.g
Thhalv10022173m.g Thhalv10012272m.g Thhalv10019578m.g Thhalv10010861m.g Thhalv10020714m.g Thhalv10012031m.g Thhalv10018052m.g Thhalv10029056m.g Thhalv10003540m.g Thhalv10011452m.g Thhalv10010159m.g Thhalv10012359m.g Thhalv10028703m.g Thhalv10025362m.g Thhalv10017618m.g Thhalv10025644m.g Thhalv10001914m.g Thhalv10026480m.g Thhalv10006346m.g Thhalv10006275m.g Thhalv10017783m.g Thhalv10002902m.g Thhalv10028069m.g Thhalv10021828m.g Thhalv10005732m.g
Thhalv10005267m.g Thhalv10007945m.g Thhalv10017976m.g Thhalv10010097m.g Thhalv10012634m.g Thhalv10018532m.g Thhalv10004417m.g Thhalv10029452m.g Thhalv10008158m.g Thhalv10023876m.g Thhalv10026236m.g Thhalv10005409m.g Thhalv10027722m.g Thhalv10025789m.g Thhalv10024390m.g Thhalv10000684m.g Thhalv10001221m.g Thhalv10000046m.g Thhalv10005659m.g Thhalv10007964m.g Thhalv10019432m.g Thhalv10019318m.g Thhalv10005246m.g Thhalv10027824m.g Thhalv10015828m.g
Thhalv10015963m.g Thhalv10016041m.g Thhalv10022557m.g Thhalv10018057m.g Thhalv10024058m.g Thhalv10019677m.g Thhalv10029364m.g Thhalv10015941m.g Thhalv10027987m.g Thhalv10020690m.g Thhalv10028726m.g Thhalv10002225m.g Thhalv10008880m.g Thhalv10028507m.g Thhalv10023871m.g Thhalv10018520m.g Thhalv10021827m.g Thhalv10001635m.g Thhalv10023215m.g Thhalv10015461m.g Thhalv10011227m.g Thhalv10027041m.g Thhalv10024078m.g Thhalv10026603m.g Thhalv10011757m.g
Thhalv10014978m.g Thhalv10009707m.g Thhalv10008165m.g Thhalv10010608m.g Thhalv10012542m.g Thhalv10029222m.g Thhalv10012209m.g Thhalv10002798m.g Thhalv10025848m.g Thhalv10002666m.g Thhalv10012904m.g Thhalv10012887m.g Thhalv10000507m.g Thhalv10007256m.g Thhalv10029292m.g Thhalv10028261m.g Thhalv10023276m.g Thhalv10018647m.g Thhalv10001214m.g Thhalv10004932m.g Thhalv10009675m.g Thhalv10007918m.g Thhalv10002507m.g Thhalv10029123m.g Thhalv10011984m.g
Thhalv10022030m.g Thhalv10023045m.g Thhalv10001717m.g Thhalv10003299m.g Thhalv10012109m.g Thhalv10002062m.g Thhalv10022241m.g Thhalv10012941m.g Thhalv10000195m.g Thhalv10024866m.g Thhalv10014504m.g Thhalv10020153m.g Thhalv10004040m.g Thhalv10022070m.g Thhalv10014999m.g Thhalv10018346m.g Thhalv10023758m.g Thhalv10026460m.g Thhalv10005584m.g Thhalv10025812m.g Thhalv10023198m.g Thhalv10028321m.g Thhalv10018157m.g Thhalv10021133m.g Thhalv10014584m.g
Thhalv10017563m.g Thhalv10027064m.g Thhalv10010674m.g Thhalv10012591m.g Thhalv10029113m.g Thhalv10017856m.g Thhalv10016398m.g Thhalv10027081m.g Thhalv10015915m.g Thhalv10007103m.g Thhalv10002302m.g Thhalv10000743m.g Thhalv10001711m.g Thhalv10002828m.g Thhalv10023588m.g Thhalv10016037m.g Thhalv10028858m.g Thhalv10022177m.g Thhalv10002498m.g Thhalv10003859m.g Thhalv10012387m.g Thhalv10002144m.g Thhalv10016229m.g Thhalv10017222m.g Thhalv10023171m.g
Thhalv10023101m.g Thhalv10005301m.g Thhalv10012483m.g Thhalv10015576m.g Thhalv10007265m.g Thhalv10019455m.g Thhalv10003728m.g Thhalv10012401m.g Thhalv10004274m.g Thhalv10010752m.g Thhalv10000711m.g Thhalv10002948m.g Thhalv10002019m.g Thhalv10019436m.g Thhalv10026135m.g Thhalv10007138m.g Thhalv10007053m.g Thhalv10017806m.g Thhalv10018796m.g Thhalv10026769m.g Thhalv10012106m.g Thhalv10027801m.g

Regulon: Thhalv10027064m.g targets
